Organism: Cucumis sativus
Source: MapMan bin assignment (MapMan store resource 536)

Genes assigned to this bin (2):
- csav3_4g017350
- csav3_6g037800

MapMan bin: Chromatin organisation > DNA methylation > RNA-directed DNA methylation (RdDM) pathway > siRNA-integrating factor (AGO)
Identifier: 12.5.1.13
Parent bin: Chromatin organisation > DNA methylation > RNA-directed DNA methylation (RdDM) pathway
